# Chromatin organisation > nucleosome remodeling > INO80 chromatin remodeling complex > component IES2

Organism: Ananas comosus
Source: MapMan bin assignment (PLAZA 5.0)

Genes assigned to this bin (2):
- Aco002552
- Aco013709

Identifier: 12.4.3.5
Parent bin: Chromatin organisation > nucleosome remodeling > INO80 chromatin remodeling complex
